Organism: Croceibacter atlanticus HTCC2559. Proteins placed by automatic annotation (unreviewed entries).

Sub-pathway: FAD from FMN
Step 1 of 1: FAD synthase (EC 2.7.7.2); riboflavin kinase (EC 2.7.1.26). Genes: CA2559_04030 (A3U6M8)
  FMN + ATP + H(+) = FAD + diphosphate [RHEA:17237]
  riboflavin + ATP = FMN + ADP + H(+) [RHEA:14357]

Pathway: FAD biosynthesis (cofactor biosynthesis) in Croceibacter atlanticus HTCC2559.
